PLC beta mediated events

Organism: Plasmodium falciparum
Source: Reactome R-PFA-112043

Inferred computationally, by protein orthology, from the curated human pathway; names of forms and residue numbers follow that pathway's proteins.

PMID: 1335363, 9218123, 16183910

Parent pathway: G-protein mediated events
Contains the pathways:
- Ca-dependent events

Members (sub-pathways included) (4): PF3D7_0724000, PF3D7_0934800, PKG, Q7KQK0